A KEGG organism pathway
Organism: Candidatus Nitrososphaera gargensis (Prokaryotes > Archaea > Nitrososphaerota > Nitrososphaera)
Genes are placed on KEGG's reference pathway by orthology. The organism may not use every step.

Reactions:
* di-trans,poly-cis-Undecaprenyl diphosphate => di-trans,poly-cis-Undecaprenyl phosphate. di-trans,poly-cis-Undecaprenyl diphosphate + H2O <=> di-trans,poly-cis-Undecaprenyl phosphate + Orthophosphate (R05627, EC 3.6.1.27). Catalysed by undecaprenyl-diphosphatase: Ngar_c35720.

This pathway is Teichoic acid biosynthesis - Candidatus Nitrososphaera gargensis.
KEGG pathway nga00552
Class: Metabolism > Glycan biosynthesis and metabolism
